External stimuli response > symbiont > solute transport > lipid transporter (STR)
Lactuca sativa, MapMan bin assignment (PLAZA 5.0)

Identifier: 26.10.4.1
Parent bin: External stimuli response > symbiont > solute transport

Genes assigned to this bin (4):
- Lsat_1_v5_gn_3_53860
- Lsat_1_v5_gn_3_82461
- Lsat_1_v5_gn_3_83680
- Lsat_1_v5_gn_4_158161
